AGORA2 Eggerthella lenta Valencia: Unassigned
Organism: Eggerthella lenta Valencia
5 reactions and 8 genes.

reaction | equation | compartment | EC | gene rule | PMID
r0318i: Propanoate:CoA ligase (AMP-forming) irreversible | ATP + H+ + Propionate => Propinol adenylate + Diphosphate | cytosol | - | Eggerthella_lenta_Valencia.CDS.2561 or Eggerthella_lenta_Valencia.CDS.1203 or Eggerthella_lenta_Valencia.CDS.1203_CDS or Eggerthella_lenta_Valencia.CDS.2561_CDS | -
r0220: Propinol Adenylate:Coa Ligase (AMP-Forming) Ec:6.2.1.17 Ec:6.2.1.1 | Propinol adenylate + CoA <=> AMP + H+ + Propanoyl-CoA | cytosol | 6.2.1.17 | Eggerthella_lenta_Valencia.CDS.2561_CDS or Eggerthella_lenta_Valencia.CDS.1203_CDS or Eggerthella_lenta_Valencia.CDS.1203 or Eggerthella_lenta_Valencia.CDS.2561 | -
r0339: ATP:(R)-Glycerate 3-Phosphotransferase Ec:2.7.1.31 | ATP + D-glycerate => 3-Phospho-D-glycerate + ADP + H+ | cytosol | 2.7.1.31 | Eggerthella_lenta_Valencia.CDS.660 or Eggerthella_lenta_Valencia.CDS.660_CDS | -
r0422: Isocitrate:NADP+ Oxidoreductase (Decarboxylating) Ec:1.1.1.42 | Isocitrate + NADP+ <=> oxalatosuccinate(3-) + H+ + NADPH | cytosol | 1.1.1.42 | Eggerthella_lenta_Valencia.CDS.308 or Eggerthella_lenta_Valencia.CDS.308_CDS | -
r0082: Oxalosuccinate:NADP+ Oxidoreductase (Decarboxylating) Ec:1.1.1.42 | oxalatosuccinate(3-) + H+ => 2-Oxoglutarate + CO2 | cytosol | 1.1.1.42 | Eggerthella_lenta_Valencia.CDS.308_CDS or Eggerthella_lenta_Valencia.CDS.308 | -

Genes: Eggerthella_lenta_Valencia.CDS.308_CDS, Eggerthella_lenta_Valencia.CDS.308, Eggerthella_lenta_Valencia.CDS.2561_CDS, Eggerthella_lenta_Valencia.CDS.1203_CDS, Eggerthella_lenta_Valencia.CDS.1203, Eggerthella_lenta_Valencia.CDS.2561, Eggerthella_lenta_Valencia.CDS.660, Eggerthella_lenta_Valencia.CDS.660_CDS